Glyoxylate and dicarboxylate metabolism - Virgibacillus sp. 6R
KEGG pathway vig00630
Organism: Virgibacillus sp. 6R (Prokaryotes > Bacteria > Bacilli > Virgibacillus)
Projected from a reference pathway through KEGG orthologs, so not all of it need apply to this organism.
Class: Metabolism > Carbohydrate metabolism

## Glyoxylate cycle (module M00012, complete in this genome)
1. Acetyl-CoA + Oxaloacetate <=> Citrate. Citrate + CoA <=> Acetyl-CoA + H2O + Oxaloacetate (R00351, EC 2.3.3.1, 2.3.3.5). Catalysed by citrate synthase: BKP57_05660, BKP57_02515.
2. Citrate <=> cis-Aconitate. Citrate <=> cis-Aconitate + H2O (R01325, EC 4.2.1.3). Catalysed by aconitate hydratase: BKP57_20685.
3. cis-Aconitate <=> Isocitrate. Isocitrate <=> cis-Aconitate + H2O (R01900, EC 4.2.1.3). Catalysed by aconitate hydratase: BKP57_20685.
4. Isocitrate => Glyoxylate. Isocitrate <=> Succinate + Glyoxylate (R00479, EC 4.1.3.1). Catalysed by isocitrate/methylisocitrate lyase: BKP57_18070.
5. Acetyl-CoA + Glyoxylate <=> (S)-Malate. (S)-Malate + CoA <=> Acetyl-CoA + H2O + Glyoxylate (R00472, EC 2.3.3.9). Catalysed by malate synthase: BKP57_05695.
6. (S)-Malate <=> Oxaloacetate. (S)-Malate + NAD+ <=> Oxaloacetate + NADH + H+ (R00342, EC 1.1.1.37). Catalysed by malate dehydrogenase: BKP57_02505.

## Further reactions
Acetyl-CoA => Acetoacetyl-CoA. 2 Acetyl-CoA <=> CoA + Acetoacetyl-CoA (R00238, EC 2.3.1.9). Catalysed by acetyl-CoA C-acetyltransferase: BKP57_08420.
(2S)-Ethylmalonyl-CoA <=> (2R)-Ethylmalonyl-CoA (R09979, EC 5.1.99.1). Catalysed by methylmalonyl-CoA/ethylmalonyl-CoA epimerase: BKP57_00570.
Propanoyl-CoA => (S)-Methylmalonyl-CoA. ATP + Propanoyl-CoA + HCO3- <=> ADP + Orthophosphate + (S)-Methylmalonyl-CoA (R01859, EC 6.4.1.3). Catalysed by propionyl-CoA carboxylase beta subunit: BKP57_00565, BKP57_04885.
(S)-Methylmalonyl-CoA => (R)-Methylmalonyl-CoA. (R)-Methylmalonyl-CoA <=> (S)-Methylmalonyl-CoA (R02765, EC 5.1.99.1). Catalysed by methylmalonyl-CoA/ethylmalonyl-CoA epimerase: BKP57_00570.
Glycolate + Oxygen <=> Glyoxylate + Hydrogen peroxide (R00475, EC 1.1.3.15). Catalysed by glycolate dehydrogenase FAD-linked subunit: BKP57_05560; glycolate dehydrogenase iron-sulfur subunit: BKP57_05555.
Hydrogen peroxide => Oxygen. 2 Hydrogen peroxide <=> Oxygen + 2 H2O (R00009, EC 1.11.1.6). Catalysed by catalase: BKP57_07245, BKP57_09005.
Glycine => L-Serine. 5,10-Methylenetetrahydrofolate + Glycine + H2O <=> Tetrahydrofolate + L-Serine (R00945, EC 2.1.2.1). Catalysed by glycine hydroxymethyltransferase: BKP57_08295.
Hydroxypyruvate => D-Glycerate. D-Glycerate + NAD+ <=> Hydroxypyruvate + NADH + H+ (R01388, EC 1.1.1.26). Catalysed by glyoxylate reductase: BKP57_03190.
Glycine => Ammonia. Glycine + Tetrahydrofolate + NAD+ <=> 5,10-Methylenetetrahydrofolate + Ammonia + CO2 + NADH + H+ (R01221, EC 1.4.1.27). Catalysed by glycine cleavage system P protein (glycine dehydrogenase) subunit 1: BKP57_00785; glycine cleavage system P protein (glycine dehydrogenase) subunit 2: BKP57_00780; dihydrolipoyl dehydrogenase: BKP57_00600, BKP57_13075, BKP57_19200; glycine cleavage system T protein (aminomethyltransferase): BKP57_00790; glycine cleavage system H protein: BKP57_18160.
Formate <=> CO2. Formate + NAD+ <=> H+ + CO2 + NADH (R00519, EC 1.17.1.9). Catalysed by formate dehydrogenase: BKP57_16120.
Glycolate => Glyoxylate. Glycolate + Acceptor <=> Glyoxylate + Reduced acceptor (R00476, EC 1.1.99.14). Catalysed by glycolate dehydrogenase FAD-linked subunit: BKP57_05560; glycolate dehydrogenase iron-sulfur subunit: BKP57_05555.
Glycolate <=> Glyoxylate. Glycolate + NAD+ <=> Glyoxylate + NADH + H+ (R00717, EC 1.1.1.26). Catalysed by glyoxylate reductase: BKP57_03190.
L-Glutamate => L-Glutamine. ATP + L-Glutamate + Ammonia <=> ADP + Orthophosphate + L-Glutamine (R00253, EC 6.3.1.2). Catalysed by glutamine synthetase: BKP57_20370.
D-Glycerate => 2-Phospho-D-glycerate. D-Glycerate + ATP <=> 2-Phospho-D-glycerate + ADP (R08572, EC 2.7.1.165). Catalysed by glycerate 2-kinase: BKP57_15660.
Acetate => Acetyl-CoA. ATP + Acetate + CoA <=> AMP + Diphosphate + Acetyl-CoA (R00235, EC 6.2.1.1). Catalysed by acetyl-CoA synthetase: BKP57_04275, BKP57_05265, BKP57_10790.
4-Hydroxy-2-oxoglutarate <=> Pyruvate + Glyoxylate (R00470, EC 4.1.3.42). Catalysed by 2-dehydro-3-deoxyphosphogluconate aldolase / (4S)-4-hydroxy-2-oxoglutarate aldolase: BKP57_09250, BKP57_14940.
N-Formylderivatives => Formate. 10-Formyltetrahydrofolate + H2O <=> Formate + Tetrahydrofolate (R00944, EC 3.5.1.10). Catalysed by formyltetrahydrofolate deformylase: BKP57_17130.
N-Formylderivatives => Formate. L-Formylkynurenine + H2O <=> Formate + L-Kynurenine (R01959, EC 3.5.1.9). Catalysed by arylformamidase: BKP57_05435.

## Other genes on the map
BKP57_06760: bifunctional glyoxylate/hydroxypyruvate reductase

## Modules complete in this genome
Glyoxylate cycle (M00012)
Glycine cleavage system (M00621)
